Protein lipoylation via exogenous pathway in Granulosicoccus antarcticus IMCC3135

Class: Protein modification. Proteins placed by automatic annotation (unreviewed entries).

Sub-pathway: protein N(6)-(lipoyl)lysine from lipoate
Step 1 of 2: lipoate--protein ligase (EC 6.3.1.20). Genes: lplA (IMCC3135_18605, A0A2Z2NY80)
  L-lysyl-[lipoyl-carrier protein] + (R)-lipoate + ATP = N(6)-[(R)-lipoyl]-L-lysyl-[lipoyl-carrier protein] + AMP + diphosphate + H(+) [RHEA:49288]
